MapMan bin: RNA processing > organelle machinery > RNA modification > C-to-U RNA editing > PPR-type RNA editing factor activities > RNA editing factor (OTP84)
Species: Elaeis guineensis
Database: MapMan bin assignment (PLAZA 5.0)
Identifier: 16.11.3.3.4.49
Parent bin: RNA processing > organelle machinery > RNA modification > C-to-U RNA editing > PPR-type RNA editing factor activities

Genes assigned to this bin (1):
- p5.00_sc00083_p0012
